# Lipid metabolism > galactolipid and sulfolipid biosynthesis > monogalactosyldiacylglycerol synthase (MGD)

Organism: Marchantia polymorpha
Source: MapMan bin assignment (PLAZA 5.0)

Genes assigned to this bin (1):
- Mapoly0023s0061

Identifier: 5.3.2
Parent bin: Lipid metabolism > galactolipid and sulfolipid biosynthesis
